# Secondary metabolism > terpenoids > mevalonate pathway > 3-hydroxy-3-methylglutaryl-CoA synthase

Organism: Zostera marina
Source: MapMan bin assignment (PLAZA 5.0)

Genes assigned to this bin (1):
- Zosma05g32020

Identifier: 9.1.1.2
Parent bin: Secondary metabolism > terpenoids > mevalonate pathway
